Protein lipoylation via endogenous pathway in Thioalkalivibrio denitrificans

Class: Protein modification. Proteins placed by automatic annotation (unreviewed entries).

Sub-pathway: protein N(6)-(lipoyl)lysine from octanoyl-[acyl-carrier-protein]
Step 1 of 2: lipoyl(octanoyl) transferase (EC 2.3.1.181). Genes: lipB (B1C78_07975, A0A1V3NIE3)
  octanoyl-[ACP] + L-lysyl-[protein] = N(6)-octanoyl-L-lysyl-[protein] + holo-[ACP] + H(+) [RHEA:17665]
Step 2 of 2: lipoyl synthase (EC 2.8.1.8). Genes: lipA (B1C78_07955, A0A1V3NI68)
  [[Fe-S] cluster scaffold protein carrying a second [4Fe-4S](2+) cluster] + N(6)-octanoyl-L-lysyl-[protein] + 2 oxidized [2Fe-2S]-[ferredoxin] + 2 S-adenosyl-L-methionine + 4 H(+) = [[Fe-S] cluster scaffold protein] + N(6)-[(R)-dihydrolipoyl]-L-lysyl-[protein] + 4 Fe(3+) + 2 hydrogen sulfide + 2 5'-deoxyadenosine + 2 L-methionine + 2 reduced [2Fe-2S]-[ferredoxin] [RHEA:16585]
